Tyrosine, Tryptophan, and Phenylalanine Metabolism in Pseudomonas syringae pv tomato str DC3000
Subsystem of EMBL GEMs Pseudomonas syringae pv tomato str DC3000, a genome-scale metabolic model of Pseudomonas syringae pv tomato str DC3000. It holds 19 reactions and 27 genes.
The model file names no subsystems; reactions are grouped by the subsystem or pathway that their identifiers have in BiGG, VMH, KEGG or MetaCyc, so a group may be only a fragment of its pathway.

1. 3-deoxy-D-arabino-heptulosonate 7-phosphate synthetase (DDPA), EC 2.5.1.54
   D-Erythrose 4-phosphate + H2O + Phosphoenolpyruvate -> 2-Dehydro-3-deoxy-D-arabino-heptonate 7-phosphate + Phosphate  (cytosol)
   Genes: NP_791597.1 or NP_792094.1 or NP_792822.1

2. 3-dehydroquinate synthase (DHQS), EC 4.2.3.4
   2-Dehydro-3-deoxy-D-arabino-heptonate 7-phosphate -> 3-Dehydroquinate + Phosphate  (cytosol)
   Genes: NP_794858.1

3. 3-dehydroquinate dehydratase, irreversible (DHQTi), EC 4.2.1.10
   3-Dehydroquinate -> 3-Dehydroshikimate + H2O  (cytosol)
   Genes: NP_794593.1

4. Shikimate dehydrogenase (SHK3Dr), EC 1.1.1.282
   3-Dehydroshikimate + H+ + NADPH <-> NADP+ + Shikimate  (cytosol)
   Genes: NP_790028.1 or NP_792165.1 or NP_792492.1

5. Shikimate kinase (SHKK), EC 2.7.1.71
   ATP + Shikimate -> ADP + H+ + Shikimate 5-phosphate  (cytosol)
   Genes: NP_794859.1

6. 3-phosphoshikimate 1-carboxyvinyltransferase (PSCVT), EC 2.5.1.19
   Phosphoenolpyruvate + Shikimate 5-phosphate <-> 5-O-(1-Carboxyvinyl)-3-phosphoshikimate + Phosphate  (cytosol)
   Genes: NP_790877.1 or NP_791573.1

7. Chorismate synthase (CHORS), EC 4.2.3.5
   5-O-(1-Carboxyvinyl)-3-phosphoshikimate -> Chorismate + Phosphate  (cytosol)
   Genes: NP_791866.1

8. Anthranilate synthase (ANS), EC 4.1.3.27
   Chorismate + L-Glutamine -> Anthranilate + L-Glutamate + H+ + Pyruvate  (cytosol)
   Genes: NP_790415.1 and NP_790439.1

9. Anthranilate phosphoribosyltransferase (ANPRT), EC 2.4.2.18
   Anthranilate + 5-Phospho-alpha-D-ribose 1-diphosphate -> Diphosphate + N-(5-Phospho-D-ribosyl)anthranilate  (cytosol)
   Genes: NP_790440.1

10. Phosphoribosylanthranilate isomerase (irreversible) (PRAIi), EC 5.3.1.24
   N-(5-Phospho-D-ribosyl)anthranilate -> 1-(2-Carboxyphenylamino)-1-deoxy-D-ribulose 5-phosphate  (cytosol)
   Genes: NP_793590.1

11. Indole-3-glycerol-phosphate synthase (IGPS), EC 4.1.1.48
   1-(2-Carboxyphenylamino)-1-deoxy-D-ribulose 5-phosphate + H+ -> C'-(3-Indolyl)-glycerol 3-phosphate + CO2 + H2O  (cytosol)
   Genes: NP_790441.1

12. Tryptophan synthase (indoleglycerol phosphate) (TRPS1), EC 4.2.1.20
   C'-(3-Indolyl)-glycerol 3-phosphate + L-Serine -> Glyceraldehyde 3-phosphate + H2O + L-Tryptophan  (cytosol)
   Genes: NP_790017.1 and NP_790018.1

13. Tryptophan synthase (indoleglycerol phosphate) (TRPS3), EC 4.2.1.20
   C'-(3-Indolyl)-glycerol 3-phosphate -> Glyceraldehyde 3-phosphate + Indole  (cytosol)
   Genes: NP_790018.1

14. Tryptophan synthase (indole) (TRPS2), EC 4.2.1.20
   Indole + L-Serine -> H2O + L-Tryptophan  (cytosol)
   Genes: NP_790017.1

15. Phenylalanine transaminase (PHETA1), EC 2.6.1.9
   2-Oxoglutarate + L-Phenylalanine <-> L-Glutamate + Phenylpyruvate  (cytosol)
   Genes: NP_791266.1 or NP_791985.1 or NP_792011.1 or NP_792723.1 or NP_795070.1

16. Tyrosine transaminase (TYRTA), EC 2.6.1.1, 2.6.1.5, 2.6.1.57
   2-Oxoglutarate + L-Tyrosine <-> 3-(4-Hydroxyphenyl)pyruvate + L-Glutamate  (cytosol)
   Genes: NP_791266.1 or NP_791985.1 or NP_792011.1 or NP_792723.1 or NP_795070.1

17. Chorismate mutase (CHORM), EC 5.4.99.5
   Chorismate -> Prephenate  (cytosol)
   Genes: NP_790206.1 or NP_791572.1 or NP_792405.1

18. Prephenate dehydrogenase (PPND), EC 1.3.1.12
   NAD+ + Prephenate -> 3-(4-Hydroxyphenyl)pyruvate + CO2 + NADH  (cytosol)
   Genes: NP_791573.1 or NP_792405.1

19. Prephenate dehydratase (PPNDH), EC 4.2.1.91
   H+ + Prephenate -> CO2 + H2O + Phenylpyruvate  (cytosol)
   Genes: NP_791572.1